Organism: Populus trichocarpa
Source: PlantGSEA

Genes (3):
Potri.002G069200, Potri.002G069300, Potri.005G191000

Gene list: KEGG_UBIQUINOL-CYTOCHROME_C_REDUCTASE_SUBUNIT_6
ubiquinol-cytochrome c reductase subunit 6
